Organism: Methylocystis heyeri. Proteins placed by automatic annotation (unreviewed entries).

Member: anhydro-N-acetylmuramic acid kinase (EC 2.7.1.170). Genes: anmK (H2LOC_004400, A0A6B8KD97)
  1,6-anhydro-N-acetyl-beta-muramate + ATP + H2O = N-acetyl-D-muramate 6-phosphate + ADP + H(+) [RHEA:24952]

Pathway: 1,6-anhydro-N-acetylmuramate degradation (amino-sugar metabolism) in Methylocystis heyeri.
